Pathway: Terpenoid backbone biosynthesis - Callorhinchus milii (elephant shark)
KEGG pathway cmk00900
Organism: Callorhinchus milii (elephant shark) (Eukaryotes > Animals > other Vertebrates > Cartilaginous fishes)
Genes are placed on KEGG's reference pathway by orthology. The organism may not use every step.
Class: Metabolism > Metabolism of terpenoids and polyketides

Terpenoids, also known as isoprenoids, are a large class of natural products consisting of isoprene (C5) units. There are two biosynthetic pathways, the mevalonate pathway and the non-mevalonate pathway or the MEP/DOXP pathway, for the terpenoid building blocks: isopentenyl diphosphate (IPP) and dimethylallyl diphosphate (DMAPP). The action of prenyltransferases then generates higher-order building blocks: geranyl diphosphate (GPP), farsenyl diphosphate (FPP), and geranylgeranyl diphosphate (GGPP), which are the precursors of monoterpenoids (C10), sesquiterpenoids (C15), and diterpenoids (C20), respectively. Condensation of these building blocks gives rise to the precursors of sterols (C30) and carotenoids (C40). The MEP/DOXP pathway is absent in higher animals and fungi, but in green plants the MEP/DOXP and mevalonate pathways co-exist in separate cellular compartments. The MEP/DOXP pathway, operating in the plastids, is responsible for the formation of essential oil monoterpenes and linalyl acetate, some sesquiterpenes, diterpenes, and carotenoids and phytol. The mevalonate pathway, operating in the cytosol, gives rise to triterpenes, sterols, and most sesquiterpenes.

C5 isoprenoid biosynthesis, mevalonate pathway (module M00095, partly present):
Step 1: Acetyl-CoA <=> Acetoacetyl-CoA. 2 Acetyl-CoA <=> CoA + Acetoacetyl-CoA (R00238, EC 2.3.1.9). Catalysed by acetyl-CoA C-acetyltransferase: 103178593, acat1 (103186520), 103191217, 121848070.
Step 2: Acetoacetyl-CoA + Acetyl-CoA => (S)-3-Hydroxy-3-methylglutaryl-CoA. (S)-3-Hydroxy-3-methylglutaryl-CoA + CoA <=> Acetyl-CoA + H2O + Acetoacetyl-CoA (R01978, EC 2.3.3.10). Catalysed by hydroxymethylglutaryl-CoA synthase: hmgcs1 (103173382).
Step 3: (S)-3-Hydroxy-3-methylglutaryl-CoA => (R)-Mevalonate. (R)-Mevalonate + CoA + 2 NADP+ <=> (S)-3-Hydroxy-3-methylglutaryl-CoA + 2 NADPH + 2 H+ (R02082, EC 1.1.1.34). Catalysed by hydroxymethylglutaryl-CoA reductase (NADPH): hmgcra (103186373).
Step 4: (R)-Mevalonate => (R)-5-Phosphomevalonate. ATP + (R)-Mevalonate <=> ADP + (R)-5-Phosphomevalonate (R02245, EC 2.7.1.36). Catalysed by mevalonate kinase: mvk (103184027).
Step 5: (R)-5-Phosphomevalonate => (R)-5-Diphosphomevalonate. Reaction R03245. No gene is listed for this step.
Step 6: (R)-5-Diphosphomevalonate => Isopentenyl diphosphate. ATP + (R)-5-Diphosphomevalonate <=> ADP + Orthophosphate + Isopentenyl diphosphate + CO2 (R01121, EC 4.1.1.33). Catalysed by diphosphomevalonate decarboxylase: mvda (103175996).
Step 7: Isopentenyl diphosphate <=> Dimethylallyl diphosphate (R01123, EC 5.3.3.2). Catalysed by isopentenyl-diphosphate Delta-isomerase: idi1 (103183617).

C10-C20 isoprenoid biosynthesis, bacteria (module M00364, partly present):
Step 1: Dimethylallyl diphosphate + Isopentenyl diphosphate => Geranyl diphosphate. Dimethylallyl diphosphate + Isopentenyl diphosphate <=> Diphosphate + Geranyl diphosphate (R01658, EC 2.5.1.1). Catalysed by geranylgeranyl diphosphate synthase, type III: ggps1 (103178877).
Step 2: Geranyl diphosphate + Isopentenyl diphosphate => trans,trans-Farnesyl diphosphate. Geranyl diphosphate + Isopentenyl diphosphate <=> Diphosphate + trans,trans-Farnesyl diphosphate (R02003, EC 2.5.1.10). Catalysed by geranylgeranyl diphosphate synthase, type III: ggps1.
Step 3: trans,trans-Farnesyl diphosphate + Isopentenyl diphosphate => Geranylgeranyl diphosphate. trans,trans-Farnesyl diphosphate + Isopentenyl diphosphate <=> Diphosphate + Geranylgeranyl diphosphate (R02061, EC 2.5.1.29). Catalysed by geranylgeranyl diphosphate synthase, type III: ggps1.

Further reactions:
- Isopentenyl phosphate => Isopentenyl diphosphate. ATP + Isopentenyl phosphate <=> ADP + Isopentenyl diphosphate (R10093, EC 2.7.4.26). Catalysed by isopentenyl phosphate kinase: 103179096.
- trans,trans-Farnesyl diphosphate => ditrans,polycis-Polyprenyl diphosphate. trans,trans-Farnesyl diphosphate + n Isopentenyl diphosphate <=> ditrans,polycis-Polyprenyl diphosphate + n Diphosphate (R05556, EC 2.5.1.87). Catalysed by ditrans,polycis-polyprenyl diphosphate synthase: dhdds (103179564); dehydrodolichyl diphosphate syntase complex subunit NUS1: nus1 (103182587).
- trans,trans-Farnesyl diphosphate => all-trans-Decaprenyl diphosphate. trans,trans-Farnesyl diphosphate + 7 Isopentenyl diphosphate <=> all-trans-Decaprenyl diphosphate + 7 Diphosphate (R09249, EC 2.5.1.91). Catalysed by decaprenyl-diphosphate synthase subunit 1: pdss1 (103183598); decaprenyl-diphosphate synthase subunit 2: pdss2 (103182197), 121851368.
- trans,trans-Farnesyl diphosphate => S-Farnesyl protein. trans,trans-Farnesyl diphosphate + Protein-cysteine <=> S-Farnesyl protein + Diphosphate (R09844, EC 2.5.1.58). Catalysed by protein farnesyltransferase subunit beta: fntb (103175221); protein farnesyltransferase/geranylgeranyltransferase type-1 subunit alpha: fnta (103191504).
- S-Farnesyl protein => Protein C-terminal S-farnesyl-L-cysteine. S-Farnesyl protein + H2O <=> Protein C-terminal S-farnesyl-L-cysteine + Peptide (R09845, EC 3.4.24.84). Catalysed by STE24 endopeptidase: zmpste24 (103179475); intramembrane prenyl-peptidase: rce1a (103172575).
- Farnesylcysteine => 2-trans,6-trans-Farnesal. Farnesylcysteine + Oxygen + H2O <=> 2-trans,6-trans-Farnesal + L-Cysteine + Hydrogen peroxide (R09562, EC 1.8.3.5, 1.8.3.6). Catalysed by prenylcysteine oxidase / farnesylcysteine lyase: pcyox1 (103190257).

Compounds on the reference map, across all species:
Pyruvate; Acetyl-CoA; D-Glyceraldehyde 3-phosphate; Isopentenyl diphosphate; Dimethylallyl diphosphate; Acetoacetyl-CoA; Geranyl diphosphate; Geranylgeranyl diphosphate; (S)-3-Hydroxy-3-methylglutaryl-CoA; (R)-Mevalonate; trans,trans-Farnesyl diphosphate; (R)-5-Phosphomevalonate; (2E,6E)-Farnesol; (R)-5-Diphosphomevalonate; all-trans-Hexaprenyl diphosphate; cis-1,4-Polyisoprene; 2-trans,6-trans-Farnesal; all-trans-Nonaprenyl diphosphate; all-trans-Octaprenyl diphosphate; all-trans-Heptaprenyl diphosphate; Protein C-terminal S-farnesyl-L-cysteine; di-trans,poly-cis-Undecaprenyl diphosphate; Protein C-terminal S-farnesyl-L-cysteine methyl ester; Phytyl diphosphate; ditrans,polycis-Polyprenyl diphosphate; Polyprenol; 2-C-Methyl-D-erythritol 4-phosphate; 4-(Cytidine 5'-diphospho)-2-C-methyl-D-erythritol; 2-Phospho-4-(cytidine 5'-diphospho)-2-C-methyl-D-erythritol; 1-Deoxy-D-xylulose 5-phosphate; 2-C-Methyl-D-erythritol 2,4-cyclodiphosphate; 1-Hydroxy-2-methyl-2-butenyl 4-diphosphate; Isoprene; 2-cis,6-trans-Farnesyl diphosphate; all-trans-Decaprenyl diphosphate; trans,octacis-Decaprenyl diphosphate; Farnesylcysteine; 2-cis,6-cis-Farnesyl diphosphate; tritrans,heptacis-Undecaprenyl diphosphate; trans,polycis-Polyprenyl diphosphate; S-Farnesyl protein; trans,trans-Farnesyl phosphate; Isopentenyl phosphate; (R)-Mevalonate 3-phosphate; (R)-Mevalonate 3,5-bisphosphate; trans-Anhydromevalonate 5-phosphate

Related pathways:
- Glycolysis / Gluconeogenesis; Steroid biosynthesis; Ubiquinone and other terpenoid-quinone biosynthesis; Cysteine and methionine metabolism; N-Glycan biosynthesis
